One subsystem of EMBL GEMs Microvirga flocculans ATCC BAA 817, a genome-scale metabolic model of Microvirga flocculans ATCC BAA 817: 3 reactions and 3 genes.
The model file names no subsystems; reactions are grouped by the subsystem or pathway that their identifiers have in BiGG, VMH, KEGG or MetaCyc, so a group may be only a fragment of its pathway.

1. Adenylate kinase (Inorganic triphosphate), EC 2.7.4.3
   AMP + Inorganic triphosphate <-> ADP + Diphosphate  (cytosol)
   Genes: WP_027317124.1

2. CTP synthase  NH3, EC 6.3.4.2
   ATP + Ammonium + UTP -> ADP + CTP + 2 H+ + Phosphate  (cytosol)
   Genes: WP_027316918.1

3. 5-Methylcytosine aminohydrolase, EC 3.5.4.1
   H+ + H2O + 5-Methylcytosine <-> Ammonium + Thymine  (cytosol)
   Genes: WP_051435097.1

Subsystem: Nucleotide Metabolism